Organism: Aliarcobacter butzleri RM4018, genome GCF_000014025.1 (Campylobacterota); 10 of 11 orthologous groups of one pathway present.

- IlvA, Threonine deaminase (COG1171; EC 4.3.1.19): ABU_RS10130 (WP_012147916.1, 401 aa)
  L-threonine = 2-oxobutanoate + NH4(+)
- IlvB, Acetolactate synthase large subunit (COG0028; EC 2.2.1.6): ABU_RS05790 (WP_004509341.1, 565 aa), ABU_RS10715 (WP_012148011.1, 548 aa)
  2 pyruvate + H(+) = (2S)-2-acetolactate + CO2
- IlvH, Acetolactate synthase small subunit (COG0440; EC 2.2.1.6): ABU_RS05795 (WP_004509342.1, 165 aa)
  2 pyruvate + H(+) = (2S)-2-acetolactate + CO2
- IlvC, Ketol-acid reductoisomerase (COG0059; EC 1.1.1.86): ABU_RS01190 (WP_257122309.1, 351 aa)
  (1) (2R)-2,3-dihydroxy-3-methylbutanoate + NADP(+) = (2S)-2-acetolactate + NADPH + H(+). (2) (2R,3R)-2,3-dihydroxy-3-methylpentanoate + NADP(+) = (S)-2-ethyl-2-hydroxy-3-oxobutanoate + NADPH + H(+)
- IlvD, Dihydroxyacid dehydratase (COG0129; EC 4.2.1.9): ABU_RS10480 (WP_012147972.1, 562 aa)
  (2R)-2,3-dihydroxy-3-methylbutanoate = 3-methyl-2-oxobutanoate + H2O
- LeuA, Isopropylmalate synthase (COG0119; EC 2.3.3.13): ABU_RS02280 (WP_012012272.1, 517 aa), ABU_RS07430 (WP_004509720.1, 322 aa), ABU_RS07850 (WP_012013199.1, 433 aa)
  3-methyl-2-oxobutanoate + acetyl-CoA + H2O = (2S)-2-isopropylmalate + CoA + H(+)
- LeuC, 3-isopropylmalate dehydratase large subunit (COG0065; EC 4.2.1.33): ABU_RS00395 (WP_012011984.1, 426 aa)
  (2R,3S)-3-isopropylmalate = (2S)-2-isopropylmalate
- LeuD, 3-isopropylmalate dehydratase small subunit (COG0066; EC 4.2.1.33): ABU_RS05070 (WP_004509201.1, 166 aa)
  (2R,3S)-3-isopropylmalate = (2S)-2-isopropylmalate
- IlvE, Branched-chain amino acid aminotransferase (COG0115; EC 2.6.1.42): ABU_RS00595 (WP_004510160.1, 306 aa), ABU_RS01330 (WP_012012124.1, 192 aa)
  L-leucine + 2-oxoglutarate = 4-methyl-2-oxopentanoate + L-glutamate
- AspB, Alanine aminotransferase (COG0436; EC 2.6.1.2): ABU_RS00790 (WP_004510197.1, 404 aa), ABU_RS01165 (WP_012012099.1, 376 aa), ABU_RS04635 (WP_012012649.1, 388 aa)
  L-alanine + 2-oxoglutarate = pyruvate + L-glutamate
Not found in this genome: TyrB (COG1448)

Pathway or system: Isoleucine, leucine, valine biosynthesis.
